MapMan bin: RNA processing > organelle machinery > pre-RNA splicing > plastidial RNA splicing > splicing factor (WSL4)
Species: Manihot esculenta
Database: MapMan bin assignment (MapMan store resource 540)
Identifier: 16.6.1.1.15
Parent bin: RNA processing > organelle machinery > pre-RNA splicing > plastidial RNA splicing

Genes assigned to this bin (1):
- LOC110615312 (pentatricopeptide repeat-containing protein At1g09900)
